One subsystem of AGORA2 Aneurinibacillus aneurinilyticus ATCC 12856, a genome-scale metabolic model of Aneurinibacillus aneurinilyticus ATCC 12856, version 2.01: 22 reactions and 21 genes.

1. gluconate 2-dehydrogenase (acceptor), EC 1.1.99.3
   FAD + D-gluconate => 2-Dehydro-D-gluconate + FADH2  (cytosol)
   Genes: g.216026.CDS.4708 or g.216026.CDS.4771

2. Deoxyribokinase, EC 2.7.1.15
   ATP + 2-deoxy-D-ribose => 2-deoxy-D-ribose 5-phosphate(2-) + ADP + H+  (cytosol)
   Genes: g.216026.CDS.4791

3. 2-Deoxy-D-ribose-5-phosphate acetaldehyde-lyase, EC 4.1.2.4
   2-deoxy-D-ribose 5-phosphate(2-) <=> Acetaldehyde + Glyceraldehyde 3-phosphate  (cytosol)
   Genes: g.216026.CDS.3132

4. Transaldolase, EC 2.2.1.2
   Glyceraldehyde 3-phosphate + Sedoheptulose 7-phosphate <=> D-Erythrose 4-phosphate + D-Fructose 6-phosphate  (cytosol)
   Genes: g.216026.CDS.4168

5. Sedoheptulose 1,7-bisphosphate D-glyceraldehyde-3-phosphate-lyase, EC 4.1.2.13
   Sedoheptulose 1,7-bisphosphate <=> Dihydroxyacetone phosphate + D-Erythrose 4-phosphate  (cytosol)
   Genes: g.216026.CDS.4787

6. Transketolase, EC 2.2.1.1
   D-Erythrose 4-phosphate + D-xylulose 5-phosphate(2-) <=> D-Fructose 6-phosphate + Glyceraldehyde 3-phosphate  (cytosol)
   Genes: g.216026.CDS.5071 or g.216026.CDS.5559 or g.216026.CDS.5054

7. Transketolase, EC 2.2.1.1
   alpha-D-Ribose 5-phosphate + D-xylulose 5-phosphate(2-) <=> Glyceraldehyde 3-phosphate + Sedoheptulose 7-phosphate  (cytosol)
   Genes: g.216026.CDS.5071 or g.216026.CDS.5559 or g.216026.CDS.5054

8. ATPSedoheptulose 7-phosphate 1-phosphotransferase, EC 2.7.1.11
   ATP + Sedoheptulose 7-phosphate => ADP + H+ + Sedoheptulose 1,7-bisphosphate  (cytosol)
   Genes: g.216026.CDS.1000

9. 2-Deoxy-D-Ribose 1-Phosphate 1, 5-Phosphomutase Ec:5.4.2.7
   2-Deoxy-D-ribose 1-phosphate <=> 2-deoxy-D-ribose 5-phosphate(2-)  (cytosol)
   Genes: g.216026.CDS.4015 or g.216026.CDS.2592

10. beta-D-Glucose-6-phosphateNADP+ 1-oxoreductase, EC 1.1.1.49
   beta-D-glucose 6-phosphate + NADP+ <=> 6-phospho-D-glucono-1,5-lactone + H+ + NADPH  (cytosol)
   Genes: g.216026.CDS.5194

11. glucose 6-phosphate dehydrogenase
   D-Glucose 6-phosphate + NADP+ => 6-phospho-D-glucono-1,5-lactone + H+ + NADPH  (cytosol)
   Genes: g.216026.CDS.5194

12. gluconokinase, EC 2.7.1.12
   ATP + D-gluconate => 6-Phospho-D-gluconate + ADP + H+  (cytosol)
   Genes: g.216026.CDS.1620 or g.216026.CDS.1620

13. Phosphogluconate Dehydrogenase, EC 1.1.1.351, 1.1.1.44
   6-Phospho-D-gluconate + NADP+ => CO2 + NADPH + D-ribulose 5-phosphate(2-)  (cytosol)
   Genes: g.216026.CDS.1776

14. Ribulose 5-Phosphate 3-Epimerase, EC 5.1.3.1
   D-ribulose 5-phosphate(2-) <=> D-xylulose 5-phosphate(2-)  (cytosol)
   Genes: g.216026.CDS.4175

15. Ribose-5-Phosphate Isomerase, EC 5.3.1.6
   alpha-D-Ribose 5-phosphate <=> D-ribulose 5-phosphate(2-)  (cytosol)
   Genes: g.216026.CDS.4060

16. phosphogluconate dehydrogenase, NAD-dependent
   6-Phospho-D-gluconate + NAD+ => CO2 + NADH + D-ribulose 5-phosphate(2-)  (cytosol)
   Genes: g.216026.CDS.1776

17. beta-D-Glucose:NAD+ 1-oxoreductase, EC 1.1.1.47
   beta D-glucose + NAD+ <=> Gluconolactone + H+ + NADH  (cytosol)
   Genes: (g.216026.CDS.677 or g.216026.CDS.2430) or (g.216026.CDS.677 or g.216026.CDS.2430)

18. beta-D-Glucose:NADP+ 1-oxoreductase, EC 1.1.1.47
   beta D-glucose + NADP+ <=> Gluconolactone + H+ + NADPH  (cytosol)
   Genes: (g.216026.CDS.677 or g.216026.CDS.2430) or (g.216026.CDS.2430 or g.216026.CDS.677)

19. Phosphopentomutase, EC 5.4.2.-, 5.4.2.2, 5.4.2.7
   alpha-D-Ribose 1-phosphate <=> alpha-D-Ribose 5-phosphate  (cytosol)
   Genes: g.216026.CDS.4015 or g.216026.CDS.2592

20. Phosphoribosylpyrophosphate Synthetase, EC 2.7.6.1
   ATP + alpha-D-Ribose 5-phosphate <=> AMP + H+ + 5-Phospho-alpha-D-ribose 1-diphosphate  (cytosol)
   Genes: g.216026.CDS.2447

21. Ribokinase, EC 2.7.1.15
   ATP + D-ribose => ADP + H+ + alpha-D-Ribose 5-phosphate  (cytosol)
   Genes: g.216026.CDS.4791

22. D-Ribulokinase, EC 2.7.1.47
   ATP + D-ribulose => ADP + H+ + D-ribulose 5-phosphate(2-)  (cytosol)
   Genes: g.216026.CDS.5196

Genes: g.216026.CDS.4708, g.216026.CDS.4771, g.216026.CDS.4791, g.216026.CDS.3132, g.216026.CDS.4787, g.216026.CDS.5194, g.216026.CDS.1776, g.216026.CDS.1620, g.216026.CDS.677, g.216026.CDS.2430, g.216026.CDS.1000, g.216026.CDS.4015, g.216026.CDS.2592, g.216026.CDS.2447, g.216026.CDS.5196, g.216026.CDS.4175, g.216026.CDS.4060, g.216026.CDS.4168, g.216026.CDS.5071, g.216026.CDS.5559, g.216026.CDS.5054

Subsystem: Pentose phosphate pathway